Lipoprotein biosynthesis (signal peptide cleavage) in Prosthecobacter fusiformis

Class: Protein modification. Proteins placed by automatic annotation (unreviewed entries).

Other members. Genes: lspA (EI77_03344, A0A4V3FEI6)
